Arginine biosynthesis - Raoultibacter timonensis
KEGG pathway rts00220
Organism: Raoultibacter timonensis (Prokaryotes > Bacteria > Actinomycetota > Raoultibacter)
Projected from a reference pathway through KEGG orthologs, so not all of it need apply to this organism.
Class: Metabolism > Amino acid metabolism

[Ornithine biosynthesis, glutamate => ornithine (module M00028, complete in this genome)]
1) L-Glutamate => N-Acetyl-L-glutamate. Acetyl-CoA + L-Glutamate <=> CoA + N-Acetyl-L-glutamate (R00259, EC 2.3.1.1). Catalysed by amino-acid N-acetyltransferase: CE91St31_10230; glutamate N-acetyltransferase / amino-acid N-acetyltransferase: argJ (CE91St31_25280).
2) N-Acetyl-L-glutamate => N-Acetyl-L-glutamate 5-phosphate. ATP + N-Acetyl-L-glutamate <=> ADP + N-Acetyl-L-glutamate 5-phosphate (R02649, EC 2.7.2.8). Catalysed by acetylglutamate kinase: argB (CE91St31_25270).
3) N-Acetyl-L-glutamate 5-phosphate => N-Acetyl-L-glutamate 5-semialdehyde. N-Acetyl-L-glutamate 5-semialdehyde + Orthophosphate + NADP+ <=> N-Acetyl-L-glutamate 5-phosphate + NADPH + H+ (R03443, EC 1.2.1.38). Catalysed by N-acetyl-gamma-glutamyl-phosphate reductase: argC (CE91St31_25290).
4) N-Acetyl-L-glutamate 5-semialdehyde => N-Acetylornithine. N-Acetylornithine + 2-Oxoglutarate <=> N-Acetyl-L-glutamate 5-semialdehyde + L-Glutamate (R02283, EC 2.6.1.11). Catalysed by acetylornithine/N-succinyldiaminopimelate aminotransferase: argD (CE91St31_25260).
5) N-Acetylornithine <=> L-Ornithine. N-Acetylornithine + L-Glutamate <=> L-Ornithine + N-Acetyl-L-glutamate (R02282, EC 2.3.1.35). Catalysed by glutamate N-acetyltransferase / amino-acid N-acetyltransferase: argJ.

[Arginine biosynthesis, ornithine => arginine (module M00844, complete in this genome)]
1) Carbamoyl phosphate + L-Ornithine => L-Citrulline. Carbamoyl phosphate + L-Ornithine <=> Orthophosphate + L-Citrulline (R01398, EC 2.1.3.3). Catalysed by ornithine carbamoyltransferase: arcB_1 (CE91St31_01370), arcB_2 (CE91St31_19450).
2) L-Citrulline + L-Aspartate => N-(L-Arginino)succinate. ATP + L-Citrulline + L-Aspartate <=> AMP + Diphosphate + N-(L-Arginino)succinate (R01954, EC 6.3.4.5). Catalysed by argininosuccinate synthase: argG (CE91St31_25240).
3) N-(L-Arginino)succinate => L-Arginine + Fumarate. N-(L-Arginino)succinate <=> Fumarate + L-Arginine (R01086, EC 4.3.2.1). Catalysed by argininosuccinate lyase: CE91St31_25230.

[Ornithine-ammonia cycle (module M00978, partly present)]
1) Ammonia => L-Glutamine. ATP + L-Glutamate + Ammonia <=> ADP + Orthophosphate + L-Glutamine (R00253, EC 6.3.1.2). Catalysed by glutamine synthetase: glnA_1 (CE91St31_13540), glnA_2 (CE91St31_29140).
2) L-Glutamine => Carbamoyl phosphate. 2 ATP + L-Glutamine + HCO3- + H2O <=> 2 ADP + Orthophosphate + L-Glutamate + Carbamoyl phosphate (R00575, EC 6.3.5.5). Catalysed by carbamoyl-phosphate synthase large subunit: carB (CE91St31_17800); carbamoyl-phosphate synthase small subunit: carA (CE91St31_17810).
3) Carbamoyl phosphate => L-Citrulline. Reaction R01398 (arcB_1, arcB_2), as in step 1 of module M00844.
4) L-Citrulline => N-(L-Arginino)succinate. Reaction R01954 (argG), as in step 2 of module M00844.
5) N-(L-Arginino)succinate => L-Arginine. Reaction R01086 (CE91St31_25230), as in step 3 of module M00844.
6) L-Arginine => CO2 + Ammonia. Reaction R13308. No gene is listed for this step.

[Further reactions]
- Ammonia <=> Carbamoyl phosphate. ATP + Ammonia + HCO3- <=> ADP + Carbamoyl phosphate + H2O (R00150, EC 2.7.2.2). Catalysed by carbamate kinase: arcC (CE91St31_01390), arcC1 (CE91St31_19440).
- L-Glutamate <=> Ammonia. L-Glutamate + NADP+ + H2O <=> 2-Oxoglutarate + Ammonia + NADPH + H+ (R00248, EC 1.4.1.4). Catalysed by glutamate dehydrogenase (NADP+): gdhA (CE91St31_16220).
- L-Arginine <=> L-Citrulline. L-Arginine + H2O <=> L-Citrulline + Ammonia (R00552, EC 3.5.3.6). Catalysed by arginine deiminase: arcA_1 (CE91St31_16660), arcA_2 (CE91St31_19460).
- L-Glutamine => Ammonia. L-Glutamine + H2O <=> L-Glutamate + Ammonia (R00256, EC 6.3.5.5). Catalysed by carbamoyl-phosphate synthase large subunit: carB; carbamoyl-phosphate synthase small subunit: carA.
- 2-Oxoglutarate => L-Glutamate. L-Aspartate + 2-Oxoglutarate <=> Oxaloacetate + L-Glutamate (R00355, EC 2.6.1.1). Catalysed by aspartate aminotransferase: CE91St31_29980.

[Modules complete in this genome]
- Ornithine biosynthesis, glutamate => ornithine (M00028)
- Arginine biosynthesis, ornithine => arginine (M00844)
